# One carbon pool by folate - Hahella chejuensis
KEGG pathway hch00670
Organism: Hahella chejuensis (Prokaryotes > Bacteria > other Gammaproteobacteria > Hahella)
Derived from the reference map by orthology, which does not show that the pathway is active here.
Class: Metabolism > Metabolism of cofactors and vitamins

## C1-unit interconversion, prokaryotes (module M00140, partly present)
Step 1: Tetrahydrofolate <=> 5,10-Methylenetetrahydrofolate. 5,10-Methylenetetrahydrofolate + Glycine + H2O <=> Tetrahydrofolate + L-Serine (R00945, EC 2.1.2.1). Catalysed by glycine hydroxymethyltransferase: HCH_03860, HCH_05959.
Step 2: 5,10-Methylenetetrahydrofolate <=> 5,10-Methenyltetrahydrofolate. 5,10-Methylenetetrahydrofolate + NADP+ <=> 5,10-Methenyltetrahydrofolate + NADPH (R01220, EC 1.5.1.5). Catalysed by methylenetetrahydrofolate dehydrogenase (NADP+) / methenyltetrahydrofolate cyclohydrolase: folD (HCH_02155).
Step 3: 5,10-Methenyltetrahydrofolate <=> 10-Formyltetrahydrofolate. 5,10-Methenyltetrahydrofolate + H2O <=> 10-Formyltetrahydrofolate + H+ (R01655, EC 3.5.4.9). Catalysed by methylenetetrahydrofolate dehydrogenase (NADP+) / methenyltetrahydrofolate cyclohydrolase: folD.
Step 4: 10-Formyltetrahydrofolate <=> Tetrahydrofolate. Reaction R00943. No gene is listed for this step.

## Further reactions
  5-Methyltetrahydrofolate <=> Tetrahydrofolate. 5-Methyltetrahydrofolate + L-Homocysteine <=> Tetrahydrofolate + L-Methionine (R00946, EC 2.1.1.13). Catalysed by 5-methyltetrahydrofolate--homocysteine methyltransferase: metH (HCH_02542).
  Tetrahydrofolate <=> 5,10-Methylenetetrahydrofolate. [Protein]-S8-aminomethyldihydrolipoyllysine + Tetrahydrofolate <=> Dihydrolipoylprotein + 5,10-Methylenetetrahydrofolate + Ammonia (R04125, EC 2.1.2.10). Catalysed by glycine cleavage system T protein (aminomethyltransferase): gcvT (HCH_03858).
  5,10-Methylenetetrahydrofolate <=> Dihydrofolate. dUMP + 5,10-Methylenetetrahydrofolate <=> Dihydrofolate + dTMP (R02101, EC 2.1.1.45). Catalysed by thymidylate synthase: thiA (HCH_05857).
  Dihydrofolate <=> Tetrahydrofolate. Tetrahydrofolate + NAD+ <=> Dihydrofolate + NADH + H+ (R00936, EC 1.5.1.3). Catalysed by dihydrofolate reductase: HCH_05856; dihydromonapterin reductase / dihydrofolate reductase: HCH_00526.
  Dihydrofolate <=> Tetrahydrofolate. Tetrahydrofolate + NADP+ <=> Dihydrofolate + NADPH + H+ (R00939, EC 1.5.1.3). Catalysed by dihydrofolate reductase: HCH_05856; dihydromonapterin reductase / dihydrofolate reductase: HCH_00526.
  5,10-Methylenetetrahydrofolate => 5-Methyltetrahydrofolate. 5-Methyltetrahydrofolate + NAD+ <=> 5,10-Methylenetetrahydrofolate + NADH + H+ (R07168, EC 1.5.1.54). Catalysed by methylenetetrahydrofolate reductase (NADH): metF (HCH_01531).
  5,10-Methenyltetrahydrofolate => Folinic acid. Folinic acid <=> 5,10-Methenyltetrahydrofolate + H2O (R02300, EC 2.1.2.10). Catalysed by glycine cleavage system T protein (aminomethyltransferase): gcvT.
  Folinic acid => 5,10-Methenyltetrahydrofolate. ATP + Folinic acid + H+ <=> ADP + Orthophosphate + 5,10-Methenyltetrahydrofolate (R02301, EC 6.3.3.2). Catalysed by 5-formyltetrahydrofolate cyclo-ligase: HCH_01064.
  5,10-Methenyltetrahydrofolate => Tetrahydrofolate. 5'-Phosphoribosylglycinamide + 5,10-Methenyltetrahydrofolate + H2O <=> 5'-Phosphoribosyl-N-formylglycinamide + Tetrahydrofolate (R04326, EC 2.1.2.2). Catalysed by phosphoribosylglycinamide formyltransferase 1: purN (HCH_01905).
  10-Formyltetrahydrofolate => Tetrahydrofolate. 10-Formyltetrahydrofolate + H2O <=> Formate + Tetrahydrofolate (R00944, EC 3.5.1.10). Catalysed by formyltetrahydrofolate deformylase: purU (HCH_04985).
  10-Formyltetrahydrofolate => Tetrahydrofolate. L-Methionyl-tRNA + 10-Formyltetrahydrofolate <=> Tetrahydrofolate + N-Formylmethionyl-tRNA (R03940, EC 2.1.2.9). Catalysed by methionyl-tRNA formyltransferase: fmt (HCH_00029).
  10-Formyltetrahydrofolate <=> Tetrahydrofolate. 10-Formyltetrahydrofolate + 5'-Phosphoribosylglycinamide <=> Tetrahydrofolate + 5'-Phosphoribosyl-N-formylglycinamide (R04325, EC 2.1.2.2). Catalysed by phosphoribosylglycinamide formyltransferase 1: purN.
  10-Formyltetrahydrofolate <=> Tetrahydrofolate. 10-Formyltetrahydrofolate + 1-(5'-Phosphoribosyl)-5-amino-4-imidazolecarboxamide <=> Tetrahydrofolate + 1-(5'-Phosphoribosyl)-5-formamido-4-imidazolecarboxamide (R04560, EC 2.1.2.3). Catalysed by phosphoribosylaminoimidazolecarboxamide formyltransferase / IMP cyclohydrolase: purH (HCH_06011).
  Folate => Tetrahydrofolate. Tetrahydrofolate + 2 NAD+ <=> Folate + 2 NADH + 2 H+ (R00937, EC 1.5.1.3). Catalysed by dihydrofolate reductase: HCH_05856.
  Folate => Tetrahydrofolate. Tetrahydrofolate + 2 NADP+ <=> Folate + 2 NADPH + 2 H+ (R00940, EC 1.5.1.3). Catalysed by dihydrofolate reductase: HCH_05856.
  Folate <=> Dihydrofolate. Dihydrofolate + NAD+ <=> Folate + NADH + H+ (R02235, EC 1.5.1.3). Catalysed by dihydrofolate reductase: HCH_05856.
  Folate <=> Dihydrofolate. Dihydrofolate + NADP+ <=> Folate + NADPH + H+ (R02236, EC 1.5.1.3). Catalysed by dihydrofolate reductase: HCH_05856.

## Modules complete in this genome
  Tetrahydrofolate biosynthesis, GTP => THF (M00126)
  Methionine degradation (M00035)
  Betaine biosynthesis, choline => betaine (M00555)
  Glycine cleavage system (M00621)
